MapMan bin: Chromatin organisation > DNA methylation > RNA-independent DNA methylation > DNA methyltransferase (MET)
Species: Vaccinium macrocarpon
Database: MapMan bin assignment (PLAZA 5.0)
Identifier: 12.5.2.2
Parent bin: Chromatin organisation > DNA methylation > RNA-independent DNA methylation

Genes assigned to this bin (1):
- vmacro01683
